MapMan bin: Coenzyme metabolism > chlorophyll metabolism > chlorophyll catabolism > chlorophyllase (CLH)
Species: Beta vulgaris subsp. vulgaris
Database: MapMan bin assignment (MapMan store resource 534)
Identifier: 7.13.2.1
Parent bin: Coenzyme metabolism > chlorophyll metabolism > chlorophyll catabolism

Genes assigned to this bin (2):
- bv5_124060_sejy
- bv2_033410_dwod
